Photosynthesis > photophosphorylation > photosystem I > PS-I complex > component PsaO
Cucumis sativus L., MapMan bin assignment (PLAZA 5.0)

Identifier: 1.1.4.2.15
Parent bin: Photosynthesis > photophosphorylation > photosystem I > PS-I complex

Genes assigned to this bin (1):
- CsaV3_1G015100
